AGORA2 Bifidobacterium pseudocatenulatum ERR2221142: Glycerophospholipid metabolism
Organism: Bifidobacterium pseudocatenulatum ERR2221142
111 reactions and 10 genes.

- 1-tetradecanoyl-sn-glycerol 3-phosphate + Tetradecanoyl-CoA (n-C14:0CoA) => CoA + 1,2-ditetradecanoyl-sn-glycerol 3-phosphate in the cytosol. myristoyl-1-acylglycerol-3-phosphate O-acyltransferase (EC 2.3.1.51), encoded by ERR2221142.contigs.RAST.CDS.1332 or ERR2221142.contigs.RAST.CDS.678. MetaNetX MNXR94333.
- CTP + H+ + 1,2-ditetradecanoyl-sn-glycerol 3-phosphate => CDP-1,2-ditetradecanoylglycerol + Diphosphate in the cytosol. CDP-diacylglycerol synthetase (n-C14:0) (EC 2.7.7.41), encoded by ERR2221142.contigs.RAST.CDS.862. MetaNetX MNXR82152.
- CDP-1,2-ditetradecanoylglycerol + Glycerol 3-phosphate => CMP + H+ + Phosphatidylglycerophosphate (ditetradecanoyl, n-C14:0) in the cytosol. Phosphatidylglycerol synthase (n-C14:0) (EC 2.7.8.5), encoded by ERR2221142.contigs.RAST.CDS.878 or ERR2221142.contigs.RAST.CDS.666 or ERR2221142.contigs.RAST.CDS.873. MetaNetX MNXR69693.
- 1-hexadecanoyl-sn-glycerol 3-phosphate + Palmitoyl-CoA (n-C16:0CoA) => CoA + 1,2-dihexadecanoyl-sn-glycerol 3-phosphate in the cytosol. palmitoyl-1-acylglycerol-3-phosphate O-acyltransferase (EC 2.3.1.51), encoded by ERR2221142.contigs.RAST.CDS.1332 or ERR2221142.contigs.RAST.CDS.678. MetaNetX MNXR94332.
- CTP + H+ + 1,2-dihexadecanoyl-sn-glycerol 3-phosphate => CDP-1,2-dihexadecanoylglycerol + Diphosphate in the cytosol. CDP-diacylglycerol synthetase (n-C16:0) (EC 2.7.7.41), encoded by ERR2221142.contigs.RAST.CDS.862. MetaNetX MNXR82153.
- CDP-1,2-dihexadecanoylglycerol + Glycerol 3-phosphate => CMP + H+ + Phosphatidylglycerophosphate (dihexadecanoyl, n-C16:0) in the cytosol. Phosphatidylglycerol synthase (n-C16:0) (EC 2.7.8.5), encoded by ERR2221142.contigs.RAST.CDS.666 or ERR2221142.contigs.RAST.CDS.878 or ERR2221142.contigs.RAST.CDS.873. MetaNetX MNXR69695.
- 1-anteisopentadecanoyl-sn-glycerol 3-phosphate (12-methyl-tetradecanoyl, anteiso-C15) + fa4coa,Anteiso-C15:0 CoA Anteisopentadecanoyl-CoA => CoA + H+ + 1,2-dianteisopentadecanoyl-sn-glycerol 3-phosphate (12-methyl-tetradecanoyl, anteiso-C15) in the cytosol. anteisopentadecanoyl-1-acylglycerol-3-phosphate O-acyltransferase (EC 2.3.1.51), encoded by ERR2221142.contigs.RAST.CDS.1332 or ERR2221142.contigs.RAST.CDS.678. MetaNetX MNXR28675.
- CTP + H+ + 1,2-dianteisopentadecanoyl-sn-glycerol 3-phosphate (12-methyl-tetradecanoyl, anteiso-C15) => CDP-1,2-dianteisopentadecanoylglycerol (12-methyl-tetradecanoyl, anteiso-C15) + Diphosphate in the cytosol. anteisopentadecanoyl-phosphatidate cytidylyltransferase (EC 2.7.7.41), encoded by ERR2221142.contigs.RAST.CDS.862. MetaNetX MNXR80505.
- CDP-1,2-dianteisopentadecanoylglycerol (12-methyl-tetradecanoyl, anteiso-C15) + Glycerol 3-phosphate => CMP + H+ + Phosphatidylglycerophosphate (12-methyl-tetradecanoyl, anteiso-C15) in the cytosol. anteisopentadecanoyl-CDPdiacylglycerolsn-glycerol-3-phosphate 3-phosphatidyltransferase (EC 2.7.8.5), encoded by ERR2221142.contigs.RAST.CDS.666 or ERR2221142.contigs.RAST.CDS.878 or ERR2221142.contigs.RAST.CDS.873. MetaNetX MNXR28720.
- 1-isotetradecanoyl-sn-glycerol 3-phosphate (12-methyl-tridecanoyl, iso-C14) + fa1coa,Iso-C14:0 CoA Isotetradecanoyl-CoA => CoA + H+ + 1,2-diisotetradecanoyl-sn-glycerol 3-phosphate (12-methyl-tridecanoyl, iso-C14) in the cytosol. isotetradecanoyl-1-acylglycerol-3-phosphate O-acyltransferase (EC 2.3.1.51), encoded by ERR2221142.contigs.RAST.CDS.678 or ERR2221142.contigs.RAST.CDS.1332. MetaNetX MNXR28673.
- CTP + H+ + 1,2-diisotetradecanoyl-sn-glycerol 3-phosphate (12-methyl-tridecanoyl, iso-C14) => CDP-1,2-diisotetradecanoylglycerol (12-methyl-tridecanoyl, iso-C14) + Diphosphate in the cytosol. isotetradecanoyl-phosphatidate cytidylyltransferase (EC 2.7.7.41), encoded by ERR2221142.contigs.RAST.CDS.862. MetaNetX MNXR80503.
- CDP-1,2-diisotetradecanoylglycerol (12-methyl-tridecanoyl, iso-C14) + Glycerol 3-phosphate => CMP + H+ + Phosphatidylglycerophosphate (12-methyltridecanoyl, iso-C14) in the cytosol. isotetradecanoyl-CDPdiacylglycerolsn-glycerol-3-phosphate 3-phosphatidyltransferase (EC 2.7.8.5), encoded by ERR2221142.contigs.RAST.CDS.878 or ERR2221142.contigs.RAST.CDS.666 or ERR2221142.contigs.RAST.CDS.873. MetaNetX MNXR28718.
- 1-isopentadecanoyl-sn-glycerol 3-phosphate (13-methyl-tetradecanoyl, iso-C15) + fa3coa,Iso-C15:0 CoA Isopentadecanoyl-CoA => CoA + H+ + 1,2-diisopentadecanoyl-sn-glycerol 3-phosphate (13-methyl-tetradecanoyl, iso-C15) in the cytosol. isopentadecanoyl-1-acylglycerol-3-phosphate O-acyltransferase (EC 2.3.1.51), encoded by ERR2221142.contigs.RAST.CDS.1332 or ERR2221142.contigs.RAST.CDS.678. MetaNetX MNXR28674.
- CTP + H+ + 1,2-diisopentadecanoyl-sn-glycerol 3-phosphate (13-methyl-tetradecanoyl, iso-C15) => CDP-1,2-diisopentadecanoylglycerol (13-methyl-tetradecanoyl, iso-C15) + Diphosphate in the cytosol. isopentadecanoyl-phosphatidate cytidylyltransferase (EC 2.7.7.41), encoded by ERR2221142.contigs.RAST.CDS.862. MetaNetX MNXR80504.
- CDP-1,2-diisopentadecanoylglycerol (13-methyl-tetradecanoyl, iso-C15) + Glycerol 3-phosphate => CMP + H+ + Phosphatidylglycerophosphate (13-methyltetradecanoyl, iso-C15) in the cytosol. isopentadecanoyl-CDPdiacylglycerolsn-glycerol-3-phosphate 3-phosphatidyltransferase (EC 2.7.8.5), encoded by ERR2221142.contigs.RAST.CDS.873 or ERR2221142.contigs.RAST.CDS.666 or ERR2221142.contigs.RAST.CDS.878. MetaNetX MNXR28719.
- 1-isohexadecanoyl-sn-glycerol 3-phosphate (14-methyl-pentadecanoyl, iso-C16) + fa6coa,Iso-C16:0 CoA Isohexadecanoyl-CoA => CoA + H+ + 1,2-diisohexadecanoyl-sn-glycerol 3-phosphate (14-methyl-pentadecanoyl, iso-C16) in the cytosol. isohexadecanoyl-1-acylglycerol-3-phosphate O-acyltransferase (EC 2.3.1.51), encoded by ERR2221142.contigs.RAST.CDS.1332 or ERR2221142.contigs.RAST.CDS.678. MetaNetX MNXR28676.
- CTP + H+ + 1,2-diisohexadecanoyl-sn-glycerol 3-phosphate (14-methyl-pentadecanoyl, iso-C16) => CDP-1,2-diisohexadecanoylglycerol (14-methyl-pentadecanoyl, iso-C16) + Diphosphate in the cytosol. isohexadecanoyl-phosphatidate cytidylyltransferase (EC 2.7.7.41), encoded by ERR2221142.contigs.RAST.CDS.862. MetaNetX MNXR80506.
- CDP-1,2-diisohexadecanoylglycerol (14-methyl-pentadecanoyl, iso-C16) + Glycerol 3-phosphate => CMP + H+ + Phosphatidylglycerophosphate (14-methylpentadecanoyl, iso-C16) in the cytosol. isohexadecanoyl-CDPdiacylglycerolsn-glycerol-3-phosphate 3-phosphatidyltransferase (EC 2.7.8.5), encoded by ERR2221142.contigs.RAST.CDS.666 or ERR2221142.contigs.RAST.CDS.878 or ERR2221142.contigs.RAST.CDS.873. MetaNetX MNXR28721.
- 1-acyl-sn-glycerol 3-phosphate(2-) + Dodecanoyl-ACP (n-C12:0ACP) => acyl carrier protein + 1,2-didodecanoyl-sn-glycerol 3-phosphate in the cytosol. 1-tetradecanoyl-sn-glycerol 3-phosphate O-acyltransferase (n-C12:0) (EC 2.3.1.51), encoded by ERR2221142.contigs.RAST.CDS.678 or ERR2221142.contigs.RAST.CDS.1332. MetaNetX MNXR68311.
- 2-methylbutanoyl-CoA(4-) + acyl carrier protein <=> 2-methylbutanoyl-ACP,2-methylbutyryl-ACP + CoA in the cytosol. 2-methylbutanoyl-CoA[acyl-carrier-protein] transferase (EC 2.3.1.180), no gene assigned. MetaNetX MNXR53357.
- 14-methyl-hexa-decanoyl-ACP + CoA <=> acyl carrier protein + fa12coa,Anteiso-C17:0 CoA Anteisoheptadecanoyl-CoA in the cytosol. 14-methyl-hexa-decanoyl-ACP[acyl-carrier-protein] transferase (EC 2.3.1.180), no gene assigned. MetaNetX MNXR53361.
- 15-methyl-hexa-decanoyl-ACP + CoA <=> acyl carrier protein + fa11coa, Iso-C17:0 CoA Isoheptadecanoyl-CoA in the cytosol. 15-methyl-hexa-decanoyl-ACP[acyl-carrier-protein] transferase (EC 2.3.1.180), no gene assigned. MetaNetX MNXR53363.
- acyl carrier protein + Isovaleryl-CoA <=> 3-methylbutanoyl-ACP,isovaleryl-ACP + CoA in the cytosol. 3-methylbutanoyl-CoA[acyl-carrier-protein] transferase (EC 2.3.1.180), no gene assigned. MetaNetX MNXR53358.
- CoA + Octadecanoyl-ACP (n-C18:0ACP) <=> acyl carrier protein + Stearoyl-CoA (n-C18:0CoA) in the cytosol. stearyl-ACP[acyl-carrier-protein] transferase (EC 2.3.1.180), no gene assigned. MetaNetX MNXR53368.
- 1-octadecanoyl-sn-glycerol 3-phosphate + Stearoyl-CoA (n-C18:0CoA) => CoA + 1,2-dioctadecanoyl-sn-glycerol 3-phosphate in the cytosol. stearoyl-1-acylglycerol-3-phosphate O-acyltransferase (EC 2.3.1.51), encoded by ERR2221142.contigs.RAST.CDS.678 or ERR2221142.contigs.RAST.CDS.1332. MetaNetX MNXR94334.
- CTP + H+ + 1,2-dioctadecanoyl-sn-glycerol 3-phosphate => CDP-1,2-dioctadecanoylglycerol + Diphosphate in the cytosol. CDP-diacylglycerol synthetase (n-C18:0) (EC 2.7.7.41), encoded by ERR2221142.contigs.RAST.CDS.862. MetaNetX MNXR82154.
- CDP-1,2-dioctadecanoylglycerol + Glycerol 3-phosphate => CMP + H+ + Phosphatidylglycerophosphate (dioctadecanoyl, n-C18:0) in the cytosol. Phosphatidylglycerol synthase (n-C18:0) (EC 2.7.8.5), encoded by ERR2221142.contigs.RAST.CDS.666 or ERR2221142.contigs.RAST.CDS.878 or ERR2221142.contigs.RAST.CDS.873. MetaNetX MNXR69698.
- H2O + Phosphatidylglycerophosphate (dioctadecanoyl, n-C18:0) => Phosphatidylglycerol (dioctadecanoyl, n-C18:0) + phosphate in the cytosol. phosphatidylglycerol phosphate phosphatase (n-C18:0) (EC 3.1.3.27), no gene assigned. MetaNetX MNXR69686.
- 2 Phosphatidylglycerol (dioctadecanoyl, n-C18:0) <=> cardiolipin (tetraoctadecanoyl, n-C18:0) + Glycerol in the cytosol. stearoyl-cardiolipin synthase (EC 2.7.8.-), no gene assigned. MetaNetX MNXR80555.
- 2 Phosphatidylglycerol (14-methyl-hexadecanoyl, anteiso-C17) <=> cardiolipin (14-methyl-hexadecanoyl, anteiso-C17) + Glycerol in the cytosol. anteisoheptadecanoyl-cardiolipin synthase (EC 2.7.8.-), no gene assigned. MetaNetX MNXR80557.
- 2 Phosphatidylglycerol (15-methyl-hexadecanoyl, iso-C17) <=> cardiolipin (15-methyl-hexadecanoyl, iso-C17) + Glycerol in the cytosol. isoheptadecanoyl-cardiolipin synthase (EC 2.7.8.-), no gene assigned. MetaNetX MNXR80556.
- CDP-1,2-dioctadecanoylglycerol + L-serine => CMP + H+ + phosphatidylserine (dioctadecanoyl, n-C18:0) in the cytosol. Phosphatidylserine syntase (n-C18:0) (EC 2.7.8.8), no gene assigned. MetaNetX MNXR69817.
- H+ + phosphatidylserine (dioctadecanoyl, n-C18:0) => CO2 + phosphatidylethanolamine (dioctadecanoyl, n-C18:0) in the cytosol. Phosphatidylserine decarboxylase (n-C18:0) (EC 4.1.1.65), no gene assigned. MetaNetX MNXR69806.
- 1-isoheptadecanoyl-sn-glycerol 3-phosphate (15-methyl-hexadecanoyl, iso-C17) + fa11coa, Iso-C17:0 CoA Isoheptadecanoyl-CoA => CoA + 1,2-diisoheptadecanoyl-sn-glycerol 3-phosphate (15-methyl-hexadecanoyl, iso-C17) in the cytosol. isoheptadecanoyl-1-acylglycerol-3-phosphate O-acyltransferase (EC 2.3.1.51), encoded by ERR2221142.contigs.RAST.CDS.1332 or ERR2221142.contigs.RAST.CDS.678. MetaNetX MNXR28672.
- CTP + H+ + 1,2-diisoheptadecanoyl-sn-glycerol 3-phosphate (15-methyl-hexadecanoyl, iso-C17) => CDP-1,2-diisoheptadecanoylglycerol (15-methyl-hexadecanoyl, iso-C17) + Diphosphate in the cytosol. isoheptadecanoyl-phosphatidate cytidylyltransferase (EC 2.7.7.41), encoded by ERR2221142.contigs.RAST.CDS.862. MetaNetX MNXR80501.
- CDP-1,2-diisoheptadecanoylglycerol (15-methyl-hexadecanoyl, iso-C17) + Glycerol 3-phosphate => CMP + H+ + Phosphatidylglycerophosphate (15-methyl-hexadecanoyl, iso-C17) in the cytosol. isoheptadecanoyl-CDPdiacylglycerolsn-glycerol-3-phosphate 3-phosphatidyltransferase (EC 2.7.8.5), encoded by ERR2221142.contigs.RAST.CDS.873 or ERR2221142.contigs.RAST.CDS.878 or ERR2221142.contigs.RAST.CDS.666. MetaNetX MNXR28716.
- H2O + Phosphatidylglycerophosphate (15-methyl-hexadecanoyl, iso-C17) => Phosphatidylglycerol (15-methyl-hexadecanoyl, iso-C17) + phosphate in the cytosol. isoheptadecanoyl-Phosphatidylglycerophosphate phosphohydrolase (EC 3.1.3.27), no gene assigned. MetaNetX MNXR28722.
- CDP-1,2-diisoheptadecanoylglycerol (15-methyl-hexadecanoyl, iso-C17) + L-serine => CMP + H+ + Phosphatidylserine (15-methyl-hexadecanoyl, iso-C17) in the cytosol. isoheptadecanoyl-CDPdiacylglycerol-serine O-phosphatidyltransferase (EC 2.7.8.8), no gene assigned. MetaNetX MNXR28683.
- H+ + Phosphatidylserine (15-methyl-hexadecanoyl, iso-C17) => CO2 + Phosphatidylethanolamine (15-methyl-hexadecanoyl, iso-C17) in the cytosol. isoheptadecanoyl-phosphatidylserine decarboxylase (EC 4.1.1.65), no gene assigned. MetaNetX MNXR28689.
- Glycerol 3-phosphate + fa11coa, Iso-C17:0 CoA Isoheptadecanoyl-CoA => 1-isoheptadecanoyl-sn-glycerol 3-phosphate (15-methyl-hexadecanoyl, iso-C17) + CoA in the cytosol. isoheptadecanoyl-glycerol-3-phosphate O-acyltransferase (EC 2.3.1.15), no gene assigned. MetaNetX MNXR28662.
- 1-anteisoheptadecanoyl-sn-glycerol 3-phosphate (14-methyl-hexadecanoyl, anteiso-C17) + fa12coa,Anteiso-C17:0 CoA Anteisoheptadecanoyl-CoA => CoA + 1,2-dianteisoheptadecanoyl-sn-glycerol 3-phosphate (14-methyl-hexadecanoyl, anteiso-C17) in the cytosol. anteisoheptadecanoyl-1-acylglycerol-3-phosphate O-acyltransferase (EC 2.3.1.51), encoded by ERR2221142.contigs.RAST.CDS.1332 or ERR2221142.contigs.RAST.CDS.678. MetaNetX MNXR28671.
- CTP + H+ + 1,2-dianteisoheptadecanoyl-sn-glycerol 3-phosphate (14-methyl-hexadecanoyl, anteiso-C17) => CDP-1,2-dianteisoheptadecanoylglycerol (14-methyl-hexadecanoyl, anteiso-C17) + Diphosphate in the cytosol. anteisoheptadecanoyl-phosphatidate cytidylyltransferase (EC 2.7.7.41), encoded by ERR2221142.contigs.RAST.CDS.862. MetaNetX MNXR80502.
- CDP-1,2-dianteisoheptadecanoylglycerol (14-methyl-hexadecanoyl, anteiso-C17) + Glycerol 3-phosphate => CMP + H+ + Phosphatidylglycerophosphate (14-methyl-hexadecanoyl, anteiso-C17) in the cytosol. anteisoheptadecanoyl-CDPdiacylglycerolsn-glycerol-3-phosphate 3-phosphatidyltransferase (EC 2.7.8.5), encoded by ERR2221142.contigs.RAST.CDS.873 or ERR2221142.contigs.RAST.CDS.666 or ERR2221142.contigs.RAST.CDS.878. MetaNetX MNXR28717.
- H2O + Phosphatidylglycerophosphate (14-methyl-hexadecanoyl, anteiso-C17) => Phosphatidylglycerol (14-methyl-hexadecanoyl, anteiso-C17) + phosphate in the cytosol. anteisoheptadecanoyl-Phosphatidylglycerophosphate phosphohydrolase (EC 3.1.3.27), no gene assigned. MetaNetX MNXR28723.
- CDP-1,2-dianteisoheptadecanoylglycerol (14-methyl-hexadecanoyl, anteiso-C17) + L-serine => CMP + H+ + Phosphatidylserine (14-methyl-hexadecanoyl, anteiso-C17) in the cytosol. anteisoheptadecanoyl-CDPdiacylglycerol-serine O-phosphatidyltransferase (EC 2.7.8.8), no gene assigned. MetaNetX MNXR28684.
- H+ + Phosphatidylserine (14-methyl-hexadecanoyl, anteiso-C17) => CO2 + Phosphatidylethanolamine (14-methyl-hexadecanoyl, anteiso-C17) in the cytosol. anteisoheptadecanoyl-phosphatidylserine decarboxylase (EC 4.1.1.65), no gene assigned. MetaNetX MNXR28690.
- fa12coa,Anteiso-C17:0 CoA Anteisoheptadecanoyl-CoA + Glycerol 3-phosphate => 1-anteisoheptadecanoyl-sn-glycerol 3-phosphate (14-methyl-hexadecanoyl, anteiso-C17) + CoA in the cytosol. anteisoheptadecanoyl-glycerol-3-phosphate O-acyltransferase (EC 2.3.1.15), no gene assigned. MetaNetX MNXR28663.
- CTP + H+ + 1,2-didodecanoyl-sn-glycerol 3-phosphate => CDP-1,2-didodecanoylglycerol + Diphosphate in the cytosol. CDP-diacylglycerol synthetase (n-C12:0) (EC 2.7.7.41), encoded by ERR2221142.contigs.RAST.CDS.862. MetaNetX MNXR68647.
- CDP-1,2-didodecanoylglycerol + Glycerol 3-phosphate => CMP + H+ + Phosphatidylglycerophosphate (didodecanoyl, n-C12:0) in the cytosol. Phosphatidylglycerol synthase (n-C12:0) (EC 2.7.8.5), encoded by ERR2221142.contigs.RAST.CDS.873 or ERR2221142.contigs.RAST.CDS.878 or ERR2221142.contigs.RAST.CDS.666. MetaNetX MNXR69692.
- 1-tetradecanoyl-sn-glycerol 3-phosphate + Myristoyl-ACP (n-C14:0ACP) => acyl carrier protein + 1,2-ditetradecanoyl-sn-glycerol 3-phosphate in the cytosol. 1-tetradecanoyl-sn-glycerol 3-phosphate O-acyltransferase (n-C14:0) (EC 2.3.1.51), encoded by ERR2221142.contigs.RAST.CDS.1332 or ERR2221142.contigs.RAST.CDS.678. MetaNetX MNXR81582.
- 1-tetradec-7-enoyl-sn-glycerol 3-phosphate + cis-tetradec-7-enoyl-[acyl-carrier protein] (n-C14:1) => acyl carrier protein + 1,2-ditetradec-7-enoyl-sn-glycerol 3-phosphate in the cytosol. 1-tetradec-7-enoyl-sn-glycerol 3-phosphate O-acyltransferase (n-C14:1) (EC 2.3.1.51), encoded by ERR2221142.contigs.RAST.CDS.1332 or ERR2221142.contigs.RAST.CDS.678. MetaNetX MNXR68313.
- CTP + H+ + 1,2-ditetradec-7-enoyl-sn-glycerol 3-phosphate => CDP-1,2-ditetradec-7-enoylglycerol + Diphosphate in the cytosol. CDP-diacylglycerol synthetase (n-C14:1) (EC 2.7.7.41), encoded by ERR2221142.contigs.RAST.CDS.862. MetaNetX MNXR68649.
- CDP-1,2-ditetradec-7-enoylglycerol + Glycerol 3-phosphate => CMP + H+ + Phosphatidylglycerophosphate (ditetradec-7-enoyl, n-C14:1) in the cytosol. Phosphatidylglycerol synthase (n-C14:1) (EC 2.7.8.5), encoded by ERR2221142.contigs.RAST.CDS.873 or ERR2221142.contigs.RAST.CDS.666 or ERR2221142.contigs.RAST.CDS.878. MetaNetX MNXR69694.
- 1-hexadecanoyl-sn-glycerol 3-phosphate + Palmitoyl-ACP (n-C16:0ACP) => acyl carrier protein + 1,2-dihexadecanoyl-sn-glycerol 3-phosphate in the cytosol. 1-hexadecanoyl-sn-glycerol 3-phosphate O-acyltransferase (n-C16:0) (EC 2.3.1.51), encoded by ERR2221142.contigs.RAST.CDS.678 or ERR2221142.contigs.RAST.CDS.1332. MetaNetX MNXR81583.
- 1-hexadec-9-enoyl-sn-glycerol 3-phosphate + cis-hexadec-9-enoyl-[acyl-carrier protein] (n-C16:1) => acyl carrier protein + 1,2-dihexadec-9-enoyl-sn-glycerol 3-phosphate in the cytosol. 1-hexadec-7-enoyl-sn-glycerol 3-phosphate O-acyltransferase (n-C16:1) (EC 2.3.1.51), encoded by ERR2221142.contigs.RAST.CDS.1332 or ERR2221142.contigs.RAST.CDS.678. MetaNetX MNXR81585.
- CTP + H+ + 1,2-dihexadec-9-enoyl-sn-glycerol 3-phosphate => CDP-1,2-dihexadec-9-enoylglycerol + Diphosphate in the cytosol. CDP-diacylglycerol synthetase (n-C16:1) (EC 2.7.7.41), encoded by ERR2221142.contigs.RAST.CDS.862. MetaNetX MNXR68652.
- CDP-1,2-dihexadec-9-enoylglycerol + Glycerol 3-phosphate => CMP + H+ + Phosphatidylglycerophosphate (dihexadec-9-enoyl, n-C16:1) in the cytosol. Phosphatidylglycerol synthase (n-C16:1) (EC 2.7.8.5), encoded by ERR2221142.contigs.RAST.CDS.666 or ERR2221142.contigs.RAST.CDS.878 or ERR2221142.contigs.RAST.CDS.873. MetaNetX MNXR69697.
- 1-octadec-11-enoyl-sn-glycerol 3-phosphate + cis-octadec-11-enoyl-[acyl-carrier protein] (n-C18:1) => acyl carrier protein + 1,2-dioctadec-11-enoyl-sn-glycerol 3-phosphate in the cytosol. 1-octadec-7-enoyl-sn-glycerol 3-phosphate O-acyltransferase (n-C18:1) (EC 2.3.1.51), encoded by ERR2221142.contigs.RAST.CDS.1332 or ERR2221142.contigs.RAST.CDS.678. MetaNetX MNXR81588.
- CTP + H+ + 1,2-dioctadec-11-enoyl-sn-glycerol 3-phosphate => CDP-1,2-dioctadec-11-enoylglycerol + Diphosphate in the cytosol. CDP-diacylglycerol synthetase (n-C18:1) (EC 2.7.7.41), encoded by ERR2221142.contigs.RAST.CDS.862. MetaNetX MNXR68654.
- CDP-1,2-dioctadec-11-enoylglycerol + Glycerol 3-phosphate => CMP + H+ + Phosphatidylglycerophosphate (dioctadec-11-enoyl, n-C18:1) in the cytosol. Phosphatidylglycerol synthase (n-C18:1) (EC 2.7.8.5), encoded by ERR2221142.contigs.RAST.CDS.873 or ERR2221142.contigs.RAST.CDS.666 or ERR2221142.contigs.RAST.CDS.878. MetaNetX MNXR69699.
- sn-Glycero-3-phosphocholine + H2O => Choline + Glycerol 3-phosphate + H+ in the cytosol. Glycerophosphodiester Phosphodiesterase (Glycerophosphocholine) (EC 3.1.4.2, 3.1.4.46), encoded by ERR2221142.contigs.RAST.CDS.1264. Rhea 16064; KEGG R01030; MetaNetX MNXR100410.
- Glycerol 3-phosphate + Octadecanoyl-ACP (n-C18:0ACP) => 1-octadecanoyl-sn-glycerol 3-phosphate + acyl carrier protein in the cytosol. glycerol-3-phosphate acyltransferase (C18:0) (EC 2.3.1.15), no gene assigned. MetaNetX MNXR82926.
- 1-octadecanoyl-sn-glycerol 3-phosphate + Octadecanoyl-ACP (n-C18:0ACP) => acyl carrier protein + 1,2-dioctadecanoyl-sn-glycerol 3-phosphate in the cytosol. 1-octadecanoyl-sn-glycerol 3-phosphate O-acyltransferase (n-C18:0) (EC 2.3.1.51), encoded by ERR2221142.contigs.RAST.CDS.678 or ERR2221142.contigs.RAST.CDS.1332. MetaNetX MNXR81586.
- 1-octadecanoyl-sn-glycerol 3-phosphate + H2O => Glycerol 3-phosphate + H+ + octadecanoate (n-C18:0) in the cytosol. Lysophospholipase L1 (2-acylglycerophosphotidate, n-C18:0) (EC 3.1.1.5), encoded by ERR2221142.contigs.RAST.CDS.1161. MetaNetX MNXR69336.
- CTP + Glycerol 3-phosphate + H+ => CDPglycerol + Diphosphate in the cytosol. glycerol-3-phosphate cytidylyltransferase (EC 2.7.7.39), no gene assigned. MetaNetX MNXR99874.
- Glycerol 3-phosphate + NAD+ <=> Dihydroxyacetone phosphate + H+ + NADH in the cytosol. Glycerol-3-Phosphate Dehydrogenase (NAD) (EC 1.1.1.94), encoded by ERR2221142.contigs.RAST.CDS.1333. MetaNetX MNXR2438.
- Dihydroxyacetone phosphate + H2O => glycerone + phosphate in the cytosol. Alkaline Phosphatase (EC 3.1.3.1), encoded by ERR2221142.contigs.RAST.CDS.71. MetaNetX MNXR662.
- Glycerol 3-phosphate + NADP+ => Dihydroxyacetone phosphate + H+ + NADPH in the cytosol. glycerol-3-phosphate dehydrogenase (NADP) (EC 1.1.1.94), encoded by ERR2221142.contigs.RAST.CDS.1333. Rhea 11099; KEGG R00844; MetaNetX MNXR99877.
- 1-acyl-sn-glycerol 3-phosphate(2-) + H2O => laurate + Glycerol 3-phosphate + H+ in the cytosol. Lysophospholipase L1 (2-acylglycerophosphotidate, n-C12:0) (EC 3.1.1.5), encoded by ERR2221142.contigs.RAST.CDS.1161. MetaNetX MNXR3269.
- 1-tetradecanoyl-sn-glycerol 3-phosphate + H2O => Glycerol 3-phosphate + H+ + tetradecanoate (n-C14:0) in the cytosol. Lysophospholipase L1 (2-acylglycerophosphotidate, n-C14:0) (EC 3.1.1.5), encoded by ERR2221142.contigs.RAST.CDS.1161. MetaNetX MNXR3270.
- 1-tetradec-7-enoyl-sn-glycerol 3-phosphate + H2O => Glycerol 3-phosphate + H+ + tetradecenoate (n-C14:1) in the cytosol. Lysophospholipase L1 (2-acylglycerophosphotidate, n-C14:1) (EC 3.1.1.5), encoded by ERR2221142.contigs.RAST.CDS.1161. MetaNetX MNXR69333.
- 1-hexadecanoyl-sn-glycerol 3-phosphate + H2O => Glycerol 3-phosphate + H+ + Hexadecanoate (n-C16:0) in the cytosol. Lysophospholipase L1 (2-acylglycerophosphotidate, n-C16:0) (EC 3.1.1.5), encoded by ERR2221142.contigs.RAST.CDS.1161. MetaNetX MNXR69334.
- 1-hexadec-9-enoyl-sn-glycerol 3-phosphate + H2O => Glycerol 3-phosphate + H+ + Hexadecenoate (n-C16:1) in the cytosol. Lysophospholipase L1 (2-acylglycerophosphotidate, n-C16:1) (EC 3.1.1.5), encoded by ERR2221142.contigs.RAST.CDS.1161. MetaNetX MNXR80380.
- 1-octadec-11-enoyl-sn-glycerol 3-phosphate + H2O => Glycerol 3-phosphate + H+ + octadecenoate (n-C18:1) in the cytosol. Lysophospholipase L1 (2-acylglycerophosphotidate, n-C18:1) (EC 3.1.1.5), encoded by ERR2221142.contigs.RAST.CDS.1161. MetaNetX MNXR69337.
- 1-Acyl-sn-glycero-3-phosphoethanolamine (n-C12:0) + H2O => laurate + sn-Glycero-3-phosphoethanolamine + H+ in the cytosol. Lysophospholipase L1 (2-acylglycerophosphoethanolamine, n-C12:0) (EC 3.1.1.5), encoded by ERR2221142.contigs.RAST.CDS.1161. MetaNetX MNXR94194.
- sn-Glycero-3-phosphoethanolamine + H2O => Ethanolamine + Glycerol 3-phosphate + H+ in the cytosol. Glycerophosphodiester phosphodiesterase (Glycerophosphoethanolamine) (EC 3.1.4.46), encoded by ERR2221142.contigs.RAST.CDS.1264. MetaNetX MNXR2803.
- 1-Acyl-sn-glycero-3-phosphoethanolamine (n-C14:0) + H2O => sn-Glycero-3-phosphoethanolamine + H+ + tetradecanoate (n-C14:0) in the cytosol. Lysophospholipase L1 (2-acylglycerophosphoethanolamine, n-C14:0) (EC 3.1.1.5), encoded by ERR2221142.contigs.RAST.CDS.1161. MetaNetX MNXR3277.
- 1-Acyl-sn-glycero-3-phosphoethanolamine (n-C14:1) + H2O => sn-Glycero-3-phosphoethanolamine + H+ + tetradecenoate (n-C14:1) in the cytosol. Lysophospholipase L1 (2-acylglycerophosphoethanolamine, n-C14:1) (EC 3.1.1.5), encoded by ERR2221142.contigs.RAST.CDS.1161. MetaNetX MNXR94195.
- 1-Acyl-sn-glycero-3-phosphoethanolamine (n-C16:0) + H2O => sn-Glycero-3-phosphoethanolamine + H+ + Hexadecanoate (n-C16:0) in the cytosol. Lysophospholipase L1 (2-acylglycerophosphoethanolamine, n-C16:0) (EC 3.1.1.5), encoded by ERR2221142.contigs.RAST.CDS.1161. MetaNetX MNXR3279.
- 1-Acyl-sn-glycero-3-phosphoethanolamine (n-C16:1) + H2O => sn-Glycero-3-phosphoethanolamine + H+ + Hexadecenoate (n-C16:1) in the cytosol. Lysophospholipase L1 (2-acylglycerophosphoethanolamine, n-C16:1) (EC 3.1.1.5), encoded by ERR2221142.contigs.RAST.CDS.1161. MetaNetX MNXR94196.
- 1-Acyl-sn-glycero-3-phosphoethanolamine (n-C18:0) + H2O => sn-Glycero-3-phosphoethanolamine + H+ + octadecanoate (n-C18:0) in the cytosol. Lysophospholipase L1 (2-acylglycerophosphoethanolamine, n-C18:0) (EC 3.1.1.5), encoded by ERR2221142.contigs.RAST.CDS.1161. MetaNetX MNXR80382.
- 1-Acyl-sn-glycero-3-phosphoethanolamine (n-C18:1) + H2O => sn-Glycero-3-phosphoethanolamine + H+ + octadecenoate (n-C18:1) in the cytosol. Lysophospholipase L1 (2-acylglycerophosphoethanolamine, n-C18:1) (EC 3.1.1.5), encoded by ERR2221142.contigs.RAST.CDS.1161. MetaNetX MNXR80383.
- 1-Acyl-sn-glycero-3-phosphoglycerol (n-C12:0) + H2O => laurate + Glycerophosphoglycerol + H+ in the cytosol. Lysophospholipase L1 (2-acylglycerophosphoglycerol, n-C12:0) (EC 3.1.1.5), encoded by ERR2221142.contigs.RAST.CDS.1161. MetaNetX MNXR94197.
- Glycerophosphoglycerol + H2O => Glycerol 3-phosphate + Glycerol + H+ in the cytosol. Glycerophosphodiester phosphodiesterase (Glycerophosphoglycerol) (EC 3.1.4.46), encoded by ERR2221142.contigs.RAST.CDS.1264. MetaNetX MNXR69183.
- 1-Acyl-sn-glycero-3-phosphoglycerol (n-C14:0) + H2O => Glycerophosphoglycerol + H+ + tetradecanoate (n-C14:0) in the cytosol. Lysophospholipase L1 (2-acylglycerophosphoglycerol, n-C14:0) (EC 3.1.1.5), encoded by ERR2221142.contigs.RAST.CDS.1161. MetaNetX MNXR94198.
- 1-Acyl-sn-glycero-3-phosphoglycerol (n-C14:1) + H2O => Glycerophosphoglycerol + H+ + tetradecenoate (n-C14:1) in the cytosol. Lysophospholipase L1 (2-acylglycerophosphoglycerol, n-C14:1) (EC 3.1.1.5), encoded by ERR2221142.contigs.RAST.CDS.1161. MetaNetX MNXR94199.
- 1-Acyl-sn-glycero-3-phosphoglycerol (n-C16:0) + H2O => Glycerophosphoglycerol + H+ + Hexadecanoate (n-C16:0) in the cytosol. Lysophospholipase L1 (2-acylglycerophosphoglycerol, n-C16:0) (EC 3.1.1.5), encoded by ERR2221142.contigs.RAST.CDS.1161. MetaNetX MNXR94200.
- 1-Acyl-sn-glycero-3-phosphoglycerol (n-C16:1) + H2O => Glycerophosphoglycerol + H+ + Hexadecenoate (n-C16:1) in the cytosol. Lysophospholipase L1 (2-acylglycerophosphoglycerol, n-C16:1) (EC 3.1.1.5), encoded by ERR2221142.contigs.RAST.CDS.1161. MetaNetX MNXR94201.
- 1-Acyl-sn-glycero-3-phosphoglycerol (n-C18:0) + H2O => Glycerophosphoglycerol + H+ + octadecanoate (n-C18:0) in the cytosol. Lysophospholipase L1 (2-acylglycerophosphoglycerol, n-C18:0) (EC 3.1.1.5), encoded by ERR2221142.contigs.RAST.CDS.1161. MetaNetX MNXR94202.
- 1-Acyl-sn-glycero-3-phosphoglycerol (n-C18:1) + H2O => Glycerophosphoglycerol + H+ + octadecenoate (n-C18:1) in the cytosol. Lysophospholipase L1 (2-acylglycerophosphoglycerol, n-C18:1) (EC 3.1.1.5), encoded by ERR2221142.contigs.RAST.CDS.1161. MetaNetX MNXR69346.
- 2-dodecanoyl-sn-glycerol 3-phosphate + H2O => laurate + Glycerol 3-phosphate + 2 H+ in the cytosol. Lysophospholipase L2 (2-acylglycerophosphotidate, n-C12:0) (EC 3.1.1.5), encoded by ERR2221142.contigs.RAST.CDS.1161. MetaNetX MNXR69347.
- 2-tetradecanoyl-sn-glycerol 3-phosphate + H2O => Glycerol 3-phosphate + 2 H+ + tetradecanoate (n-C14:0) in the cytosol. Lysophospholipase L2 (2-acylglycerophosphotidate, n-C14:0) (EC 3.1.1.5), encoded by ERR2221142.contigs.RAST.CDS.1161. MetaNetX MNXR69348.
- 2-tetradec-7-enoyl-sn-glycerol 3-phosphate + H2O => Glycerol 3-phosphate + 2 H+ + tetradecenoate (n-C14:1) in the cytosol. Lysophospholipase L2 (2-acylglycerophosphotidate, n-C14:1) (EC 3.1.1.5), encoded by ERR2221142.contigs.RAST.CDS.1161. MetaNetX MNXR69349.
- 2-hexadecanoyl-sn-glycerol 3-phosphate + H2O => Glycerol 3-phosphate + 2 H+ + Hexadecanoate (n-C16:0) in the cytosol. Lysophospholipase L2 (2-acylglycerophosphotidate, n-C16:0) (EC 3.1.1.5), encoded by ERR2221142.contigs.RAST.CDS.1161. MetaNetX MNXR83224.
- 2-hexadec-9-enoyl-sn-glycerol 3-phosphate + H2O => Glycerol 3-phosphate + 2 H+ + Hexadecenoate (n-C16:1) in the cytosol. Lysophospholipase L2 (2-acylglycerophosphotidate, n-C16:1) (EC 3.1.1.5), encoded by ERR2221142.contigs.RAST.CDS.1161. MetaNetX MNXR80385.
- 2-octadecanoyl-sn-glycerol 3-phosphate + H2O => Glycerol 3-phosphate + 2 H+ + octadecanoate (n-C18:0) in the cytosol. Lysophospholipase L2 (2-acylglycerophosphotidate, n-C18:0) (EC 3.1.1.5), encoded by ERR2221142.contigs.RAST.CDS.1161. MetaNetX MNXR83225.
- 2-octadec-11-enoyl-sn-glycerol 3-phosphate + H2O => Glycerol 3-phosphate + 2 H+ + octadecenoate (n-C18:1) in the cytosol. Lysophospholipase L2 (2-acylglycerophosphotidate, n-C18:1) (EC 3.1.1.5), encoded by ERR2221142.contigs.RAST.CDS.1161. MetaNetX MNXR69352.
- 2-Acyl-sn-glycero-3-phosphoethanolamine (n-C12:0) + H2O => laurate + sn-Glycero-3-phosphoethanolamine + H+ in the cytosol. Lysophospholipase L2 (2-acylglycerophosphoethanolamine, n-C12:0) (EC 3.1.1.5), encoded by ERR2221142.contigs.RAST.CDS.1161. MetaNetX MNXR94217.
- 2-Acyl-sn-glycero-3-phosphoethanolamine (n-C14:0) + H2O => sn-Glycero-3-phosphoethanolamine + H+ + tetradecanoate (n-C14:0) in the cytosol. Lysophospholipase L2 (2-acylglycerophosphoethanolamine, n-C14:0) (EC 3.1.1.5), encoded by ERR2221142.contigs.RAST.CDS.1161. MetaNetX MNXR3312.
- 2-Acyl-sn-glycero-3-phosphoethanolamine (n-C14:1) + H2O => sn-Glycero-3-phosphoethanolamine + H+ + tetradecenoate (n-C14:1) in the cytosol. Lysophospholipase L2 (2-acylglycerophosphoethanolamine, n-C14:1) (EC 3.1.1.5), encoded by ERR2221142.contigs.RAST.CDS.1161. MetaNetX MNXR94218.
- 2-Acyl-sn-glycero-3-phosphoethanolamine (n-C16:0) + H2O => sn-Glycero-3-phosphoethanolamine + H+ + Hexadecanoate (n-C16:0) in the cytosol. Lysophospholipase L2 (2-acylglycerophosphoethanolamine, n-C16:0) (EC 3.1.1.5), encoded by ERR2221142.contigs.RAST.CDS.1161. MetaNetX MNXR69370.
- 2-Acyl-sn-glycero-3-phosphoethanolamine (n-C16:1) + H2O => sn-Glycero-3-phosphoethanolamine + H+ + Hexadecenoate (n-C16:1) in the cytosol. Lysophospholipase L2 (2-acylglycerophosphoethanolamine, n-C16:1) (EC 3.1.1.5), encoded by ERR2221142.contigs.RAST.CDS.1161. MetaNetX MNXR94219.
- 2-Acyl-sn-glycero-3-phosphoethanolamine (n-C18:0) + H2O => sn-Glycero-3-phosphoethanolamine + H+ + octadecanoate (n-C18:0) in the cytosol. Lysophospholipase L2 (2-acylglycerophosphoethanolamine, n-C18:0) (EC 3.1.1.5), encoded by ERR2221142.contigs.RAST.CDS.1161. MetaNetX MNXR69371.
- 2-Acyl-sn-glycero-3-phosphoethanolamine (n-C18:1) + H2O => sn-Glycero-3-phosphoethanolamine + H+ + octadecenoate (n-C18:1) in the cytosol. Lysophospholipase L2 (2-acylglycerophosphoethanolamine, n-C18:1) (EC 3.1.1.5), encoded by ERR2221142.contigs.RAST.CDS.1161. MetaNetX MNXR94220.
- 2-Acyl-sn-glycero-3-phosphoglycerol (n-C12:0) + H2O => laurate + Glycerophosphoglycerol + H+ in the cytosol. Lysophospholipase L2 (2-acylglycerophosphoglycerol, n-C12:0) (EC 3.1.1.5), encoded by ERR2221142.contigs.RAST.CDS.1161. MetaNetX MNXR94221.
- 2-Acyl-sn-glycero-3-phosphoglycerol (n-C14:0) + H2O => Glycerophosphoglycerol + H+ + tetradecanoate (n-C14:0) in the cytosol. Lysophospholipase L2 (2-acylglycerophosphoglycerol, n-C14:0) (EC 3.1.1.5), encoded by ERR2221142.contigs.RAST.CDS.1161. MetaNetX MNXR94222.
- 2-Acyl-sn-glycero-3-phosphoglycerol (n-C14:1) + H2O => Glycerophosphoglycerol + H+ + tetradecenoate (n-C14:1) in the cytosol. Lysophospholipase L2 (2-acylglycerophosphoglycerol, n-C14:1) (EC 3.1.1.5), encoded by ERR2221142.contigs.RAST.CDS.1161. MetaNetX MNXR94223.
- 2-Acyl-sn-glycero-3-phosphoglycerol (n-C16:0) + H2O => Glycerophosphoglycerol + H+ + Hexadecanoate (n-C16:0) in the cytosol. Lysophospholipase L2 (2-acylglycerophosphoglycerol, n-C16:0) (EC 3.1.1.5), encoded by ERR2221142.contigs.RAST.CDS.1161. MetaNetX MNXR94224.
- 2-Acyl-sn-glycero-3-phosphoglycerol (n-C16:1) + H2O => Glycerophosphoglycerol + H+ + Hexadecenoate (n-C16:1) in the cytosol. Lysophospholipase L2 (2-acylglycerophosphoglycerol, n-C16:1) (EC 3.1.1.5), encoded by ERR2221142.contigs.RAST.CDS.1161. MetaNetX MNXR94225.
- 2-Acyl-sn-glycero-3-phosphoglycerol (n-C18:0) + H2O => Glycerophosphoglycerol + H+ + octadecanoate (n-C18:0) in the cytosol. Lysophospholipase L2 (2-acylglycerophosphoglycerol, n-C18:0) (EC 3.1.1.5), encoded by ERR2221142.contigs.RAST.CDS.1161. MetaNetX MNXR94226.
- 2-Acyl-sn-glycero-3-phosphoglycerol (n-C18:1) + H2O => Glycerophosphoglycerol + H+ + octadecenoate (n-C18:1) in the cytosol. Lysophospholipase L2 (2-acylglycerophosphoglycerol, n-C18:1) (EC 3.1.1.5), encoded by ERR2221142.contigs.RAST.CDS.1161. MetaNetX MNXR94227.

Genes: ERR2221142.contigs.RAST.CDS.1332, ERR2221142.contigs.RAST.CDS.678, ERR2221142.contigs.RAST.CDS.71, ERR2221142.contigs.RAST.CDS.862, ERR2221142.contigs.RAST.CDS.1333, ERR2221142.contigs.RAST.CDS.1264, ERR2221142.contigs.RAST.CDS.1161, ERR2221142.contigs.RAST.CDS.873, ERR2221142.contigs.RAST.CDS.878, ERR2221142.contigs.RAST.CDS.666